Tyrosine metabolism in Staphylococcus warneri L37603
Subsystem of AGORA2 Staphylococcus warneri L37603, a genome-scale metabolic model of Staphylococcus warneri L37603, version 2.01. It holds 6 reactions and 10 genes.

reaction | equation | compartment | EC | gene rule | PMID
3, 4-Dihydroxyphenylethyleneglycol:NAD+ Oxidoreductase | 3,4-Dihydroxymandelaldehyde + H+ + NADH <-> 3,4-Dihydroxyphenylethyleneglycol + NAD+ | cytosol | 1.1.1.1 | WP_002450126.1 or WP_002450485.1 | -
prephenate dehydrogenase | NAD+ + Prephenate -> 3-(4-hydroxyphenyl)pyruvate + CO2 + NADH | cytosol | 1.3.1.12 | 596319.3.1233_15.peg | -
4-Hydroxyphenylpyruvate:oxygen oxidoreductase (decarboxylating) | 2 3-(4-hydroxyphenyl)pyruvate + O2 -> 2 4-hydroxyphenylacetate + 2 CO2 | cytosol | - | WP_002450129.1 | -
Tyrosine Transaminase | 2-Oxoglutarate + L-tyrosine <-> 3-(4-hydroxyphenyl)pyruvate + L-glutamate | cytosol | 2.6.1.1, 2.6.1.5, 2.6.1.57, 2.6.1.9 | 596319.3.109_21.peg or 596319.3.2126_21.peg or 596319.3.853_17.peg | -
PrephenateNADP+ oxidoreductase(decarboxylating) | NADP+ + Prephenate -> 3-(4-hydroxyphenyl)pyruvate + CO2 + NADPH | cytosol | 1.3.1.13 | WP_002451327.1 or STAWA0001_RS06110 | -
ATP:[protein]-L-tyrosine O-phosphotransferase (receptor-type) | ATP + H+ + Protein tyrosine <-> Protein Tyrosine Phosphate + ADP | cytosol | - | WP_037552000.1 | -